A KEGG organism pathway
Organism: Magnetospira sp. QH-2 (Prokaryotes > Bacteria > Alphaproteobacteria > Magnetospira)
The steps and any description are KEGG's general ones. This genome's genes are matched to them by orthology.

## Reactions
  UDP-glucose <=> UDP-glucuronate. UDP-glucose + H2O + 2 NAD+ <=> UDP-glucuronate + 2 NADH + 2 H+ (R00286, EC 1.1.1.22). Catalysed by UDPglucose 6-dehydrogenase: MGMAQ_2297, rkpK (MGMAQ_1538).
  Xylitol <=> D-Xylulose. Xylitol + NAD+ <=> D-Xylulose + NADH + H+ (R01896, EC 1.1.1.14). Catalysed by L-iditol 2-dehydrogenase: MGMAQ_3287.
  D-Xylulose <=> D-Xylulose 5-phosphate. ATP + D-Xylulose <=> ADP + D-Xylulose 5-phosphate (R01639, EC 2.7.1.17). Catalysed by xylulokinase: xylB (MGMAQ_3273).
  D-Glucose 1-phosphate => UDP-glucose. UTP + D-Glucose 1-phosphate <=> Diphosphate + UDP-glucose (R00289, EC 2.7.7.9). Catalysed by UTP--glucose-1-phosphate uridylyltransferase: galU (MGMAQ_1537).
  D-Xylose <=> D-Xylulose (R01432, EC 5.3.1.5). Catalysed by xylose isomerase: xylA (MGMAQ_3274).
  D-Ribulose 5-phosphate <=> D-Xylulose 5-phosphate (R01529, EC 5.1.3.1). Catalysed by ribulose-phosphate 3-epimerase: cbbE (MGMAQ_1954).
  D-Ribulose 1-phosphate <=> Glycerone phosphate + Glycolaldehyde (R12696, EC 4.1.2.17). Catalysed by L-fuculose-phosphate aldolase: fucA (MGMAQ_3464).

The pathway described above: Pentose and glucuronate interconversions - Magnetospira sp. QH-2
KEGG pathway magq00040
Class: Metabolism > Carbohydrate metabolism
